AGORA2 Dorea longicatena ERR1204063: Reactions with no subsystem
Organism: Dorea longicatena ERR1204063
13 reactions and 10 genes.

1. ATP synthase (four protons for one ATP) (ATPS4), EC 3.6.3.14
   ADP [cytosol] + 4 H+ [extracellular space] + phosphate [cytosol] → ATP [cytosol] + H2O [cytosol] + 3 H+ [cytosol]
   Genes: unknown gene and ERR1204063.contigs.RAST.CDS.1568 and ERR1204063.contigs.RAST.CDS.1567 and unknown gene and ERR1204063.contigs.RAST.CDS.1569 and ERR1204063.contigs.RAST.CDS.1565 and unknown gene and ERR1204063.contigs.RAST.CDS.1566 and unknown gene

2. cytochrome oxidase bd (ubiquinol-8: 2 protons) (CYTBD), EC 1.10.3.14
   2 H+ [cytosol] + 0.5 O2 [cytosol] + Ubiquinol-8 [cytosol] → H2O [cytosol] + 2 H+ [extracellular space] + Ubiquinone-8 [cytosol]
   Genes: unknown genes and ERR1204063.contigs.RAST.CDS.1680 and unknown genes

3. hydrogen:ferredoxin oxidoreductase (HYD4), EC 1.12.7.2
   Reduced ferredoxin → Oxidized ferredoxin + Hydrogen  (cytosol)

4. NADH dehydrogenase (ubiquinone-8 ) (NADH5), EC 1.6.5.3
   H+ + NADH + Ubiquinone-8 → NAD+ + Ubiquinol-8  (cytosol)
   Genes: ERR1204063.contigs.RAST.CDS.2000

5. Nitrate reductase (Ubiquinol-8) (NO3R1), EC 1.7.99.4
   2 H+ [cytosol] + Nitrate [cytosol] + Ubiquinol-8 [cytosol] → H2O [cytosol] + 2 H+ [extracellular space] + Nitrite [cytosol] + Ubiquinone-8 [cytosol]
   Genes: ERR1204063.contigs.RAST.CDS.2216 or unknown genes and ERR1204063.contigs.RAST.CDS.1945 and unknown gene)

6. Dimethyl sulfoxide reductase (Menaquinol 8) (DMSOR1), EC 1.8.5.3
   Dimethyl sulfoxide + Menaquinol 8 → Dimethyl sulfide + H2O + Menaquinone 8  (cytosol)
   Genes: unknown gene and ERR1204063.contigs.RAST.CDS.1448 and unknown gene

7. NADH dehydrogenase (menaquinone-8 & 0 protons) (NADH10), EC 1.6.5.3
   H+ + Menaquinone 8 + NADH → Menaquinol 8 + NAD+  (cytosol)
   Genes: ERR1204063.contigs.RAST.CDS.2000

8. Nitrate reductase (Menaquinol-8) (NO3R2), EC 1.7.99.4
   2 H+ [cytosol] + Menaquinol 8 [cytosol] + Nitrate [cytosol] → H2O [cytosol] + 2 H+ [extracellular space] + Menaquinone 8 [cytosol] + Nitrite [cytosol]
   Genes: ERR1204063.contigs.RAST.CDS.2216

9. bio1
   0.0030965 10-Formyltetrahydrofolate + 0.0030965 2-Demethylmenaquinone 8 + 0.0030965 5-Methyltetrahydrofolate + 0.0030965 acyl carrier protein + 0.025011 Peptidoglycan polymer (n subunits) + 0.0030965 Adenosylcobalamin + 0.42793 L-alanine + 0.0030965 S-Adenosyl-L-methionine + 0.2467 L-arginine + 0.20083 L-asparagine + 0.20083 L-aspartate + 40.1102 ATP + 0.0030965 calcium(2+) + 0.0030965 Chloride + 0.010648 cardiolipin (tetraoctadecanoyl, n-C18:0) + 0.010648 cardiolipin (14-methyl-hexadecanoyl, anteiso-C17) + 0.010648 cardiolipin (15-methyl-hexadecanoyl, iso-C17) + 0.0030965 CoA + 0.0030965 Co2+ + 0.084104 CTP + 0.0030965 Cu2+ + 0.076147 L-cysteine + 0.01874 dATP + 0.013304 dCTP + 0.013304 dGTP + DNA replication + 0.01874 dTTP + 0.0030965 FAD + 0.0030965 Fe2+ + 0.0030965 Fe3+ + 0.21909 L-glutamine + 0.21909 L-glutamate + 0.50987 Glycine + 0.001806 glycerol teichoic acid (n=45), linked, unsubstituted + 0.001806 glycerol teichoic acid (n=45), linked, D-ala substituted + 0.001806 glycerol teichoic acid (n=45), linked, glucose substituted + 0.0030965 Reduced glutathione + 0.13541 GTP + 35.5403 H2O + 0.079264 L-histidine + 0.2418 L-isoleucine + 0.0030965 potassium + 0.37539 L-leucine + 0.28544 L-lysine + 0.1278 L-methionine + 0.0030965 magnesium + 0.0030965 Mn2+ + 0.0030965 Menaquinone 8 + 0.0030965 NAD+ + 0.0030965 NADP+ + 0.010648 phosphatidylethanolamine (dioctadecanoyl, n-C18:0) + 0.010648 Phosphatidylethanolamine (14-methyl-hexadecanoyl, anteiso-C17) + 0.010648 Phosphatidylethanolamine (15-methyl-hexadecanoyl, iso-C17) + 0.010648 Phosphatidylglycerol (dioctadecanoyl, n-C18:0) + 0.010648 Phosphatidylglycerol (14-methyl-hexadecanoyl, anteiso-C17) + 0.010648 Phosphatidylglycerol (15-methyl-hexadecanoyl, iso-C17) + 0.15452 L-phenylalanine + 0.0030965 Protoheme + 0.18435 L-proline + Protein biosynthesis + 0.0030965 Putrescine + 0.0030965 Pyridoxal 5-phosphate + 0.0030965 Ubiquinone-8 + 0.0030965 Riboflavin + RNA transcription + 0.17946 L-serine + 0.0030965 Siroheme + 0.0030965 sulfate + 0.0030965 Spermidine + 0.001885 minor teichoic acid (acetylgalactosamine glucose phosphate, n=30) + 0.0030965 5,6,7,8-Tetrahydrofolate + 0.0030965 Thiamine diphosphate + 0.21107 L-threonine + 0.047202 L-tryptophan + 0.12068 L-tyrosine + 0.025011 Undecaprenyl diphosphate + 0.090832 UTP + 0.35223 L-valine + 0.0030965 Zinc → 0.025011 Peptidoglycan polymer (n-1 subunits) + 40 ADP + 0.0030965 apoprotein + Produced biomass + 0.0030965 Cobinamide + 0.0030965 5,6-Dimethylbenzimidazole + 40 H+ + 39.9969 phosphate + 0.48461 Diphosphate  (cytosol)

10. Trimethylamine N-oxide reductase (menaquinol 8) (TMAOR1), EC 1.6.6.9
   H+ + Menaquinol 8 + Trimethylamine N-oxide → H2O + Menaquinone 8 + trimethylamine  (cytosol)
   Genes: unknown gene and ERR1204063.contigs.RAST.CDS.1448 and unknown gene

11. Dimethyl sulfoxide reductase (Demethylmenaquinol 8) (DMSOR2), EC 1.8.5.3
   2-Demethylmenaquinol 8 + Dimethyl sulfoxide → 2-Demethylmenaquinone 8 + Dimethyl sulfide + H2O  (cytosol)
   Genes: ERR1204063.contigs.RAST.CDS.1448 and unknown genes

12. NADH dehydrogenase (demethylmenaquinone-8 & 0 protons) (NADH9), EC 1.6.5.3
   2-Demethylmenaquinone 8 + H+ + NADH → 2-Demethylmenaquinol 8 + NAD+  (cytosol)
   Genes: ERR1204063.contigs.RAST.CDS.2000

13. Trimethylamine N-oxide reductase (demethylmenaquinol 8) (TMAOR2), EC 1.6.6.9
   2-Demethylmenaquinol 8 + H+ + Trimethylamine N-oxide → 2-Demethylmenaquinone 8 + H2O + trimethylamine  (cytosol)
   Genes: unknown gene and ERR1204063.contigs.RAST.CDS.1448 and unknown gene

Genes: ERR1204063.contigs.RAST.CDS.1568, ERR1204063.contigs.RAST.CDS.1567, ERR1204063.contigs.RAST.CDS.1569, ERR1204063.contigs.RAST.CDS.1565, ERR1204063.contigs.RAST.CDS.1566, ERR1204063.contigs.RAST.CDS.1680, ERR1204063.contigs.RAST.CDS.1448, ERR1204063.contigs.RAST.CDS.2000, ERR1204063.contigs.RAST.CDS.2216, ERR1204063.contigs.RAST.CDS.1945